L-lysine biosynthesis via DAP pathway in Arenibacter troitsensis

Class: Amino-acid biosynthesis. Proteins placed by automatic annotation (unreviewed entries).

Sub-pathway: (S)-tetrahydrodipicolinate from L-aspartate
Step 1 of 4: aspartate kinase (EC 2.7.2.4). Genes: SAMN03080602_03019 (A0A1X7KL68)
  L-aspartate + ATP = 4-phospho-L-aspartate + ADP [RHEA:23776]
Step 1 of 4: aspartate kinase (EC 2.7.2.4); homoserine dehydrogenase (EC 1.1.1.3). Genes: SAMN03080602_00651 (A0A1X7ICT5), SAMN03080602_02771 (A0A1X7KCM0)
  L-aspartate + ATP = 4-phospho-L-aspartate + ADP [RHEA:23776]
  L-homoserine + NAD(+) = L-aspartate 4-semialdehyde + NADH + H(+) [RHEA:15757]
  L-homoserine + NADP(+) = L-aspartate 4-semialdehyde + NADPH + H(+) [RHEA:15761]
Step 2 of 4: aspartate-semialdehyde dehydrogenase (EC 1.2.1.11). Genes: asd (SAMN03080602_02396, A0A1X7JXX4)
  L-aspartate 4-semialdehyde + phosphate + NADP(+) = 4-phospho-L-aspartate + NADPH + H(+) [RHEA:24284]
Step 3 of 4: 4-hydroxy-tetrahydrodipicolinate synthase (EC 4.3.3.7). Genes: dapA (SAMN03080602_01915, A0A1X7JIX6)
  L-aspartate 4-semialdehyde + pyruvate = (2S,4S)-4-hydroxy-2,3,4,5-tetrahydrodipicolinate + H2O + H(+) [RHEA:34171]
Step 4 of 4: 4-hydroxy-tetrahydrodipicolinate reductase (EC 1.17.1.8). Genes: dapB (SAMN03080602_00480, A0A1X7I6D9)
  (S)-2,3,4,5-tetrahydrodipicolinate + NADP(+) + H2O = (2S,4S)-4-hydroxy-2,3,4,5-tetrahydrodipicolinate + NADPH + H(+) [RHEA:35331]
  (S)-2,3,4,5-tetrahydrodipicolinate + NAD(+) + H2O = (2S,4S)-4-hydroxy-2,3,4,5-tetrahydrodipicolinate + NADH + H(+) [RHEA:35323]

Sub-pathway: LL-2,6-diaminopimelate from (S)-tetrahydrodipicolinate (succinylase route)
Step 3 of 3: succinyl-diaminopimelate desuccinylase (EC 3.5.1.18). Genes: SAMN03080602_00372 (A0A1X7I3X6)
  N-succinyl-(2S,6S)-2,6-diaminopimelate + H2O = (2S,6S)-2,6-diaminopimelate + succinate [RHEA:22608]

Sub-pathway: DL-2,6-diaminopimelate from LL-2,6-diaminopimelate
Step 1 of 1: diaminopimelate epimerase (EC 5.1.1.7). Genes: dapF (SAMN03080602_01941, A0A1X7JJQ4)
  (2S,6S)-2,6-diaminopimelate = meso-2,6-diaminopimelate [RHEA:15393]

Sub-pathway: L-lysine from DL-2,6-diaminopimelate
Step 1 of 1: diaminopimelate decarboxylase (EC 4.1.1.20). Genes: lysA (SAMN03080602_01207, A0A1X7IVW0)
  meso-2,6-diaminopimelate + H(+) = L-lysine + CO2 [RHEA:15101]
